L-kynurenine degradation in Periophthalmus magnuspinnatus

Class: Amino-acid degradation. Proteins placed by automatic annotation (unreviewed entries).

Sub-pathway: L-alanine and anthranilate from L-kynurenine
Step 1 of 1: kynureninase (EC 3.7.1.3). Genes: KYNU (A0A3B3ZLT5)
  3-hydroxy-L-kynurenine + H2O = 3-hydroxyanthranilate + L-alanine + H(+) [RHEA:25143]
  L-kynurenine + H2O = anthranilate + L-alanine + H(+) [RHEA:16813]

Sub-pathway: kynurenate from L-kynurenine
Step 1 of 2: kynurenine--oxoglutarate transaminase (EC 2.6.1.7); cysteine-S-conjugate beta-lyase (EC 4.4.1.13); kynurenine--glyoxylate transaminase (EC 2.6.1.63). Genes: ENSPMGG00000003739.1 (A0A3B3ZIJ5), ENSPMGG00000011838.1 (A0A3B4ABI3)
  L-kynurenine + 2-oxoglutarate = kynurenate + L-glutamate + H2O [RHEA:65560]
  an S-substituted L-cysteine + H2O = a thiol + pyruvate + NH4(+) [RHEA:18121]
  L-kynurenine + glyoxylate = kynurenate + glycine + H2O [RHEA:65896]
  3-hydroxy-L-kynurenine + glyoxylate = xanthurenate + glycine + H2O [RHEA:65900]
